A KEGG organism pathway
Organism: Eikenella exigua (Prokaryotes > Bacteria > Betaproteobacteria > Eikenella)
Genes are placed on KEGG's reference pathway by orthology. The organism may not use every step.

[Genes]
recJ (EZJ17_08270): single-stranded-DNA-specific exonuclease RecJ [K07462; EC 3.1.-.-]
EZJ17_03505: single-stranded DNA-binding protein [K03111]
EZJ17_06435: single-stranded DNA-binding protein [K03111]
EZJ17_10150: single-stranded DNA-binding protein [K03111]
recO (EZJ17_01700): DNA repair protein RecO [K03584]
recR (EZJ17_02350): recombination protein RecR [K06187]
recA (EZJ17_07555): recombinase RecA [K03553]
polA (EZJ17_04955): DNA polymerase I [K02335; EC 2.7.7.7]
ruvA (EZJ17_03135): Holliday junction branch migration protein RuvA [K03550]
ruvB (EZJ17_04985): Holliday junction branch migration DNA helicase RuvB [K03551; EC 5.6.2.4]
ruvC (EZJ17_02610): crossover junction endodeoxyribonuclease RuvC [K01159; EC 3.1.21.10]
recG (EZJ17_05910): ATP-dependent DNA helicase RecG [K03655; EC 5.6.2.4]
recB (EZJ17_05530): exodeoxyribonuclease V subunit beta [K03582; EC 3.1.11.5]
recC (EZJ17_09885): exodeoxyribonuclease V subunit gamma [K03583; EC 3.1.11.5]
recD (EZJ17_02855): exodeoxyribonuclease V subunit alpha [K03581; EC 3.1.11.5]
dnaE (EZJ17_07120): DNA polymerase III subunit alpha [K02337; EC 2.7.7.7]
EZJ17_00010: DNA polymerase III subunit beta [K02338; EC 2.7.7.7]
EZJ17_06365: DNA polymerase III subunit gamma/tau [K02343; EC 2.7.7.7]
EZJ17_06895: DNA polymerase III subunit delta [K02340; EC 2.7.7.7]
holB (EZJ17_01600): DNA polymerase III subunit delta' [K02341; EC 2.7.7.7]
dnaQ (EZJ17_07050): DNA polymerase III subunit epsilon [K02342; EC 2.7.7.7]
EZJ17_06770: DNA polymerase III subunit chi [K02339; EC 2.7.7.7]
EZJ17_00980: primosomal protein N' [K04066; EC 5.6.2.4]
priB (EZJ17_07320): primosomal replication protein N [K02686]

This pathway is Homologous recombination - Eikenella exigua.
KEGG pathway eex03440
Class: Genetic Information Processing > Replication and repair
